Folate transport and metabolism - Mycobacterium canettii CIPT 140070017
KEGG pathway mcz04981
Organism: Mycobacterium canettii CIPT 140070017 (Prokaryotes > Bacteria > Actinomycetota > Mycobacterium)
Genes are placed on KEGG's reference pathway by orthology. The organism may not use every step.
Class: Organismal Systems > Digestive system

Genes
* BN45_30020: Conserved protein of unknown function [K01934; EC 6.3.3.2]
* dfrA (BN45_51147): Dihydrofolate reductase DfrA (DHFR) (tetrahydrofolate dehydrogenase) [K00287; EC 1.5.1.3]
* glyA (BN45_10082): Serine hydroxymethyltransferase [K00600; EC 2.1.2.1]
* glyA (BN45_30135): PUTATIVE Serine hydroxymethyltransferase 1 glyA1 [K00600; EC 2.1.2.1]
* thyA (BN45_51148): Putative thymidylate synthase ThyA (TS) (TSase) [K00560; EC 2.1.1.45]
* mmuM (BN45_50841): Homocysteine S-methyltransferase MmuM (S-methylmethionine:homocysteine methyltransferase) (cysteine methyltransferase) [K00547; EC 2.1.1.10]
* metH (BN45_50445): Putative 5-methyltetrahydrofolate--homocystein methyltransferase MetH (Methionine synthase, vitamin-B12 dependent isozyme) (MS) [K00548; EC 2.1.1.13]
